Pigbos1
Organism: Rattus norvegicus (translated from human by orthology)
Identifier: C0HLN0
Protein name: Protein PIGBOS1

Regulation collected from pathway and interaction resources:
1. Clcc1 activates Pigbos1 [IntAct, SIGNOR; PMID 31653868]